# Salmonella enterica subsp. enterica serovar Enteritidis str. EC20120677

Carbohydrate-active enzymes of this genome, by CAZy family (locus or protein name [GenBank protein]).
Taxonomy ID: 1412559
Lineage: cellular organisms; Bacteria; Pseudomonadati; Pseudomonadota; Gammaproteobacteria; Enterobacterales; Enterobacteriaceae; Salmonella; Salmonella enterica; Salmonella enterica subsp. enterica; Salmonella enterica subsp. enterica serovar Enteritidis
Glycoside Hydrolases (GH) in 56 proteins; GlycosylTransferases (GT) in 54 proteins; Carbohydrate Esterases (CE) in 4 proteins; Carbohydrate-Binding Modules (CBM) in 13 proteins

GH1 (4): AV37_20825 (fragment) [AHS26177.1]; AV37_26145 (fragment) [AHS26344.1]; AV37_42530 [AMN25712.1]; AV37_44790 [AMN26142.1]
GH3 (2): AV37_13130 [AHS24676.1]; AV37_39785 [AMN25184.1]
GH4 (2): AV37_29985 [AHS25403.1]; AV37_38285 [AMN24905.1]
GH8 (2): AV37_24950 (fragment) [AHS25170.1]; AV37_44300 [AMN26048.1]
GH13 (6): AV37_02845 (fragment) [AHS25598.1]; AV37_30885 (fragment) [AHS26465.1]; AV37_35820 [AMN24442.1]; AV37_46770 [AMN26507.1]; AV37_37400 [AMN24740.1]; AV37_44475 (MalS) [AMN26081.1]
GH18+CBM5 (1): AV37_32060 [AMN23731.1]
GH19 (1): AV37_08440 (fragment) [AMN24509.1]
GH19+CBM73 (1): AV37_32880 [AMN23890.1]
GH23 (5): AV37_19415 [AHS24910.1]; AV37_08940 (EmtA) (fragment) [AHS25800.1]; AV37_42735 (MltC) [AMN25751.1]; AV37_41275 [AMN25474.1]; AV37_47190 [AMN26582.1]
GH23+CBM50+CBM50 (1): AV37_32955 (MltD) [AMN23901.1]
GH24 (2): AV37_24835 (fragment) [AHS25166.1]; AV37_36140 [AMN24503.1]
GH31 (6): AV37_00280 (fragment) [AHS25529.1]; AV37_25920 (fragment) [AHS26340.1]; AV37_27895 (fragment) [AHS26383.1]; AV37_45515 [AMN26270.1]; AV37_32145 [AMN23748.1]; AV37_44720 [AMN26130.1]
GH33 (1): AV37_38535 [AMN24952.1]
GH37 (2): AV37_24815 (fragment) [AHS25165.1]; AV37_36480 (TreA) [AMN24565.1]
GH43 (1): AV37_32585 [AMN23831.1]
GH73 (3): AV37_13345 (fragment) [AHS24683.1]; AV37_38835 (FlgJ) [AMN25008.1]; AV37_44465 [AMN26080.1]
GH77 (1): AV37_43935 (MalQ) [AMN25975.1]
GH102 (1): AV37_42310 (MltA) [AMN25669.1]
GH103 (1): AV37_41745 [AMN25560.1]
GH105 (1): AV37_35955 [AMN24469.1]
GH108 (2): AV37_10070 [AHS24559.1]; AV37_32055 [AMN23730.1]
GH127 (1): AV37_25435 (fragment) [AHS25189.2]
GH186 (2): AV37_13550 (MdoG) [AHS24694.2]; AV37_37145 (MdoD) [AMN24692.1]
GHnc (1): AV37_44855 [AMN26155.1]
GT1 (1): AV37_41545 [AMN25522.1]
GT2 (12): AV37_25640 [AHS25197.1]; AV37_14615 [AHS24743.1]; AV37_03940 [AHS24317.1]; AV37_16560 (short fragment) [AHS24813.1]; AV37_14440 [AHS25992.1]; AV37_14450 (fragment) [AHS25993.1]; AV37_24970 (BcsA) (fragment) [AHS26303.1]; AV37_40260 [AMN25274.1]; AV37_39580 [AMN25144.1]; AV37_38935 [AMN25027.1]; AV37_44310 (BcsA) [AMN26050.1]; AV37_39440 [AMN25117.1]
GT4 (10): AV37_25715 [AHS25202.1]; AV37_14445 [AHS24739.1]; AV37_14555 (fragment) [AHS25999.1]; AV37_14595 (fragment) [AHS26002.1]; AV37_14600 (fragment) [AHS26003.1]; AV37_14625 (fragment) [AHS26005.1]; AV37_25690 (fragment) [AHS26331.1]; AV37_39540 [AMN25136.1]; AV37_39510 [AMN25130.1]; AV37_44640 [AMN26114.1]
GT5 (1): AV37_43990 (GlgA) [AMN25986.1]
GT8 (2): AV37_25710 [AHS25201.1]; AV37_25705 (fragment) [AHS26332.1]
GT9 (3): AV37_25680 [AHS25198.1]; AV37_44645 [AMN26115.1]; AV37_44635 [AMN26113.1]
GT19 (1): AV37_01750 (LpxB) (fragment) [AHS25571.1]
GT20 (2): AV37_07935 (fragment) [AHS25760.1]; AV37_35895 [AMN24457.1]
GT26 (2): AV37_27225 (fragment) [AHS25280.1]; AV37_45245 [AMN26224.1]
GT28 (1): AV37_32505 (MurG) [AMN23816.1]
GT30 (1): AV37_44650 [AMN26116.1]
GT35 (2): AV37_43985 [AMN25985.1]; AV37_43940 [AMN25976.1]
GT51 (7): AV37_01430 (fragment) [AHS25558.1]; AV37_17720 (fragment) [AHS26093.1]; AV37_22770 (fragment) [AHS26238.1]; AV37_43405 (MtgA) [AMN25873.1]; AV37_41125 [AMN25445.1]; AV37_43860 (MrcA) [AMN25960.1]; AV37_32725 (MrcB) [AMN23859.1]
GT56 (1): AV37_27215 [AHS25279.1]
GT73 (1): AV37_25695 [AHS25199.1]
GT83 (1): AV37_40275 (ArnT) [AMN25277.1]
GT119 (2): AV37_32500 [AMN23815.1]; AV37_04455 [AHS25652.2]
GT120 (1): AV37_27220 [AHS26364.2]
GT121 (1): AV37_25685 [AHS26330.2]
GTnc (2): AV37_39570 [AMN25142.1]; AV37_28980 [AHS25356.1]
CE8 (2): AV37_05415 (fragment) [AHS25688.1]; AV37_34655 [AMN24221.1]
CE9 (1): AV37_04745 (fragment) [AHS24348.1]
CE11 (1): AV37_01005 (LpxC) [AHS24195.1]
CBM34+GH13 (1): AV37_33395 [AMN23986.1]
CBM48+GH13 (5): AV37_24340 (fragment) [AHS26282.1]; AV37_44005 [AMN25989.1]; AV37_37405 [AMN24741.1]; AV37_37395 [AMN24739.1]; AV37_44000 [AMN25988.1]
CBM50 (4): AV37_18815 [AHS24883.1]; AV37_19755 (NlpD) (fragment) [AHS26146.1]; AV37_36030 [AMN24483.1]; AV37_42475 [AMN26662.1]